A KEGG organism pathway
Organism: Veillonella orientalis (Prokaryotes > Bacteria > other Bacillota > Veillonella)
Projected from a reference pathway through KEGG orthologs, so not all of it need apply to this organism.

Reactions
- D-Glucose 1-phosphate => UDP-glucose. UTP + D-Glucose 1-phosphate <=> Diphosphate + UDP-glucose (R00289, EC 2.7.7.9). Catalysed by UTP--glucose-1-phosphate uridylyltransferase: gtaB (VEIS_11750).
- D-Glucose 1-phosphate <=> D-Glucose 6-phosphate (R08639, EC 5.4.2.2). Catalysed by phosphoglucomutase: pgm (VEIS_15290).
- D-Glucose 6-phosphate <=> D-Fructose 6-phosphate (R00771, EC 5.3.1.9). Catalysed by glucose-6-phosphate isomerase: pgi (VEIS_11650).

The pathway described above: Starch and sucrose metabolism - Veillonella orientalis
KEGG pathway vor00500
Class: Metabolism > Carbohydrate metabolism
